MapMan bin: Protein homeostasis > ubiquitin-proteasome system > N-degron pathways > Pro/N-degron pathway
Species: Aquilegia oxysepala
Database: MapMan bin assignment (PLAZA 5.0)
Identifier: 19.2.1.3
Parent bin: Protein homeostasis > ubiquitin-proteasome system > N-degron pathways
Child terms with annotated genes: Protein homeostasis > ubiquitin-proteasome system > N-degron pathways > Pro/N-degron pathway > GID ubiquitination complex (13)

Protein homeostasis > ubiquitin-proteasome system > N-degron pathways > Pro/N-degron pathway > GID ubiquitination complex (13):
Aqoxy1G03944, Aqoxy4G03100, Aqoxy4G00048, Aqoxy1G01215, Aqoxy2G00130, Aqoxy5G02435, Aqoxy4G03117, Aqoxy5G00085, Aqoxy7G00266, Aqoxy2G03372, Aqoxy5G02955, Aqoxy4G02671, Aqoxy1G00876
